Organism: Actinobacillus lignieresii. Proteins placed by automatic annotation (unreviewed entries).

Sub-pathway: thiamine phosphate from 4-amino-2-methyl-5-diphosphomethylpyrimidine and 4-methyl-5-(2-phosphoethyl)-thiazole
Step 1 of 1: thiamine phosphate synthase (EC 2.5.1.3). Genes: thiE (NCTC4191_00830, A0A380TWR8)
  4-methyl-5-(2-phosphooxyethyl)-thiazole + 4-amino-2-methyl-5-(diphosphooxymethyl)pyrimidine + H(+) = thiamine phosphate + diphosphate [RHEA:22328]
  2-[(2R,5Z)-2-carboxy-4-methylthiazol-5(2H)-ylidene]ethyl phosphate + 4-amino-2-methyl-5-(diphosphooxymethyl)pyrimidine + 2 H(+) = thiamine phosphate + CO2 + diphosphate [RHEA:47844]
  2-(2-carboxy-4-methylthiazol-5-yl)ethyl phosphate + 4-amino-2-methyl-5-(diphosphooxymethyl)pyrimidine + 2 H(+) = thiamine phosphate + CO2 + diphosphate [RHEA:47848]

Sub-pathway: thiamine diphosphate from thiamine phosphate
Step 1 of 1: thiamine-phosphate kinase (EC 2.7.4.16). Genes: thiL (NCTC4191_00239, A0A380TSB5)
  thiamine phosphate + ATP = thiamine diphosphate + ADP [RHEA:15913]

Not placed at a step:
Member: tRNA uracil 4-sulfurtransferase (EC 2.8.1.4). Genes: thiI (NCTC4191_01179, A0A380TXI5)
  [ThiI sulfur-carrier protein]-S-sulfanyl-L-cysteine + a uridine in tRNA + 2 reduced [2Fe-2S]-[ferredoxin] + ATP + H(+) = [ThiI sulfur-carrier protein]-L-cysteine + a 4-thiouridine in tRNA + 2 oxidized [2Fe-2S]-[ferredoxin] + AMP + diphosphate [RHEA:24176]
  [ThiS sulfur-carrier protein]-C-terminal Gly-Gly-AMP + S-sulfanyl-L-cysteinyl-[cysteine desulfurase] + AH2 = [ThiS sulfur-carrier protein]-C-terminal-Gly-aminoethanethioate + L-cysteinyl-[cysteine desulfurase] + A + AMP + 2 H(+) [RHEA:43340]
Member: thiazole synthase (EC 2.8.1.10). Genes: thiG (NCTC4191_00835, A0A380TVL7)
  [ThiS sulfur-carrier protein]-C-terminal-Gly-aminoethanethioate + 2-iminoacetate + 1-deoxy-D-xylulose 5-phosphate = [ThiS sulfur-carrier protein]-C-terminal Gly-Gly + 2-[(2R,5Z)-2-carboxy-4-methylthiazol-5(2H)-ylidene]ethyl phosphate + 2 H2O + H(+) [RHEA:26297]
Member: aminopyrimidine aminohydrolase (EC 3.5.99.2). Genes: tenA (NCTC4191_00833, A0A380TWR9)
  4-amino-5-aminomethyl-2-methylpyrimidine + H2O = 4-amino-5-hydroxymethyl-2-methylpyrimidine + NH4(+) [RHEA:31799]
  thiamine + H2O = 5-(2-hydroxyethyl)-4-methylthiazole + 4-amino-5-hydroxymethyl-2-methylpyrimidine + H(+) [RHEA:17509]
Other members. Genes: thiD (NCTC4191_00831, A0A380TW74)

Pathway: thiamine diphosphate biosynthesis (cofactor biosynthesis) in Actinobacillus lignieresii.
